RNA processing > organelle machinery > RNA modification > C-to-U RNA editing > PPR-type RNA editing factor activities > RNA editing factor (PDM2)
Lolium perenne, MapMan bin assignment (PLAZA 5.0)

Identifier: 16.11.3.3.4.60
Parent bin: RNA processing > organelle machinery > RNA modification > C-to-U RNA editing > PPR-type RNA editing factor activities

Genes assigned to this bin (1):
- V3.Lp_chr3_0G12198
